One subsystem of KBase model GCF_001189535.1, a genome-scale metabolic model of Arsenicicoccus sp. oral taxon 190: 8 reactions and 7 genes.
The model file names no subsystems; reactions are grouped by the subsystem or pathway that their identifiers have in BiGG, VMH, KEGG or MetaCyc, so a group may be only a fragment of its pathway.

1. 5-methyltetrahydrofolate:NADP+ oxidoreductase, EC 1.5.1.20
   NADP + 5-Methyltetrahydrofolate ⇌ NADPH + H+ + 5-10-Methylenetetrahydrofolate  (cytosol)
   Genes: ADJ73_RS13420
   KEGG R01224

2. 5,10-methylenetetrahydrofolate:NADP+ oxidoreductase, EC 1.5.1.5
   NADP + 5-10-Methylenetetrahydrofolate ⇌ NADPH + 5-10-Methenyltetrahydrofolate  (cytosol)
   Genes: ADJ73_RS16310
   KEGG R01220

3. 5,10-Methenyltetrahydrofolate 5-hydrolase(decyclizing), EC 3.5.4.9
   H2O + 5-10-Methenyltetrahydrofolate ⇌ H+ + 10-Formyltetrahydrofolate  (cytosol)
   Genes: ADJ73_RS11460 or ADJ73_RS16310
   KEGG R01655

4. Formate:tetrahydrofolate ligase (ADP-forming), EC 6.3.4.3
   ATP + Formate + Tetrahydrofolate ⇌ ADP + Phosphate + 10-Formyltetrahydrofolate  (cytosol)
   Genes: ADJ73_RS11460
   KEGG R00943

5. 5-methyltetrahydrofolate:NAD+ oxidoreductase, EC 1.5.1.20
   NAD + 5-Methyltetrahydrofolate ⇌ NADH + H+ + 5-10-Methylenetetrahydrofolate  (cytosol)
   Genes: ADJ73_RS13420
   KEGG R07168

6. 5-Formyltetrahydrofolate cyclo-ligase (ADP-forming), EC 6.3.3.2
   ATP + 5-Formyltetrahydrofolate → ADP + Phosphate + 5-10-Methenyltetrahydrofolate  (cytosol)
   Genes: ADJ73_RS00760
   KEGG R02301

7. 5,6,7,8-Tetrahydrofolate:NADP+ oxidoreductase, EC 1.5.1.3
   NADP + Tetrahydrofolate ⇌ NADPH + H+ + Dihydrofolate  (cytosol)
   Genes: ADJ73_RS03335 and ADJ73_RS05895 and ADJ73_RS14640
   KEGG R00939

8. Dihydrofolate:NADP+ oxidoreductase, EC 1.5.1.3
   NADP + Dihydrofolate ⇌ NADPH + H+ + Folate  (cytosol)
   Genes: ADJ73_RS14640 and ADJ73_RS05895 and ADJ73_RS03335
   KEGG R02236

Subsystem: One carbon pool by folate